Tetrahydrofolate interconversion in Limnobaculum parvum

Class: One-carbon metabolism. Proteins placed by automatic annotation (unreviewed entries).

Member: glycine hydroxymethyltransferase (EC 2.1.2.1). Genes: glyA (HYN51_13850, A0A2Y9U0Q7)
  (6R)-5,10-methylene-5,6,7,8-tetrahydrofolate + glycine + H2O = (6S)-5,6,7,8-tetrahydrofolate + L-serine [RHEA:15481]
Member: methylenetetrahydrofolate reductase (NADH) (EC 1.5.1.54); methylenetetrahydrofolate reductase [NAD(P)H] (EC 1.5.1.20). Genes: metF (HYN51_10985, A0A2Y9TZ89)
  (6S)-5-methyl-5,6,7,8-tetrahydrofolate + NAD(+) = (6R)-5,10-methylene-5,6,7,8-tetrahydrofolate + NADH + H(+) [RHEA:19821]
Member: formate--tetrahydrofolate ligase (EC 6.3.4.3). Genes: fhs (HYN51_01725, A0A2Y9TUK6)
  (6S)-5,6,7,8-tetrahydrofolate + formate + ATP = (6R)-10-formyltetrahydrofolate + ADP + phosphate [RHEA:20221]
Member: methylenetetrahydrofolate dehydrogenase (NADP(+)) (EC 1.5.1.5); methenyltetrahydrofolate cyclohydrolase (EC 3.5.4.9). Genes: folD (HYN51_03685, A0A2Y9U1J4)
  (6R)-5,10-methylene-5,6,7,8-tetrahydrofolate + NADP(+) = (6R)-5,10-methenyltetrahydrofolate + NADPH [RHEA:22812]
  (6R)-5,10-methenyltetrahydrofolate + H2O = (6R)-10-formyltetrahydrofolate + H(+) [RHEA:23700]
